ecModel_batch (Yeast-Species-GEMs, ec_Zygosaccharomyces_rouxii_GEM): Reactions with no subsystem (part 1 of 17)
Organism: Zygosaccharomyces rouxii
3297 reactions and 568 genes.

reaction | equation | compartment | EC | gene rule | PMID
r_0067: 4-aminobenzoate synthase | 4-amino-4-deoxychorismate => 4-aminobenzoate + H+ + pyruvate | cytoplasm | 4.1.3.38 | C5DVL4_ZYGRC | -
r_1605: 4-aminobenzoate transport | 4-aminobenzoate [cytoplasm] => 4-aminobenzoate [extracellular] | several | - | - | -
r_1605_REV: 4-aminobenzoate transport (reversible) | 4-aminobenzoate [extracellular] => 4-aminobenzoate [cytoplasm] | several | - | - | -
r_1606: 4-aminobenzoate transport | 4-aminobenzoate [cytoplasm] => 4-aminobenzoate [mitochondrion] | several | - | - | -
r_1606_REV: 4-aminobenzoate transport (reversible) | 4-aminobenzoate [mitochondrion] => 4-aminobenzoate [cytoplasm] | several | - | - | -
r_2034: pyruvate transport | H+ [cytoplasm] + pyruvate [cytoplasm] => H+ [mitochondrion] + pyruvate [mitochondrion] | several | - | C5DZZ7_ZYGRC and ZYRO0F13530g | -
r_1138: D-lactate/pyruvate antiport | (R)-lactate [cytoplasm] + pyruvate [mitochondrion] => (R)-lactate [mitochondrion] + pyruvate [cytoplasm] | several | - | - | -
r_1138_REV: D-lactate/pyruvate antiport (reversible) | (R)-lactate [mitochondrion] + pyruvate [cytoplasm] => (R)-lactate [cytoplasm] + pyruvate [mitochondrion] | several | - | - | -
r_1137: D-lactate transport | (R)-lactate [cytoplasm] + H+ [cytoplasm] => (R)-lactate [mitochondrion] + H+ [mitochondrion] | several | - | - | -
r_4579: pyruvate:pyruvate acetaldehydetransferase (decarboxylating); (S)-2-acetolactate pyruvate-lyase (carboxylating) | H+ + 2 pyruvate => carbon dioxide + (2S)-2-acetolactate | cytoplasm | 2.2.1.6 | - | -
r_4580_REV: (R)-2,3-dihydroxy-3-methylbutanoate:NADP+ oxidoreductase (isomerizing) (reversible) | H+ + NADPH + (2S)-2-acetolactate => NADP(+) + (R)-2,3-dihydroxy-3-methylbutanoate | cytoplasm | 1.1.1.383, 1.1.1.86 | - | -
r_0321: D-arabinose 1-dehydrogenase (NADP) | D-arabinose + NADP(+) => D-arabinono-1,4-lactone + H+ + NADPH | cytoplasm | 1.1.1.117 | C5DR75_ZYGRC | -
r_0319: D-arabinono-1,4-lactone oxidase | D-arabinono-1,4-lactone + oxygen => dehydro-D-arabinono-1,4-lactone + hydrogen peroxide | cytoplasm | 1.1.3.37 | C5DP67_ZYGRC | -
r_0319_REV: D-arabinono-1,4-lactone oxidase (reversible) | dehydro-D-arabinono-1,4-lactone + hydrogen peroxide => D-arabinono-1,4-lactone + oxygen | cytoplasm | 1.1.3.37 | C5DP67_ZYGRC | -
r_1963: NADP(+) transport | NADP(+) [cytoplasm] => NADP(+) [endoplasmic reticulum] | several | - | - | -
r_1963_REV: NADP(+) transport (reversible) | NADP(+) [endoplasmic reticulum] => NADP(+) [cytoplasm] | several | - | - | -
r_3530: NADP(+) transport, cytoplasm-ER membrane | NADP(+) [cytoplasm] => NADP(+) [endoplasmic reticulum membrane] | several | - | - | -
r_3530_REV: NADP(+) transport, cytoplasm-ER membrane (reversible) | NADP(+) [endoplasmic reticulum membrane] => NADP(+) [cytoplasm] | several | - | - | -
r_3584: NADP(+) transport, cytoplasm-lipid particle | NADP(+) [cytoplasm] => NADP(+) [lipid particle] | several | - | - | -
r_3584_REV: NADP(+) transport, cytoplasm-lipid particle (reversible) | NADP(+) [lipid particle] => NADP(+) [cytoplasm] | several | - | - | -
r_4198: Benzil reductase ((S)-benzoin forming) IRC24 (EC 1.1.1.320) (Increased recombination centers protein 24) | NADP(+) + (S)-benzoin => H+ + NADPH + benzil | cytoplasm | 1.1.1.320 | ZYRO0D00506g or ZYRO0D00506g | -
r_4198_REV: Benzil reductase ((S)-benzoin forming) IRC24 (EC 1.1.1.320) (Increased recombination centers protein 24) (reversible) | H+ + NADPH + benzil => NADP(+) + (S)-benzoin | cytoplasm | 1.1.1.320 | ZYRO0D00506g or ZYRO0D00506g | -
r_4330: Pyridoxine:NADP+ 4-oxidoreductase | NADP(+) + pyridoxine => H+ + NADPH + pyridoxal | cytoplasm | 1.1.1.65 | ZYRO0C06468g | -
r_2025: pyridoxal kinase | ATP + pyridoxal => ADP + H+ + pyridoxal 5'-phosphate | cytoplasm | - | C5DVP5_ZYGRC | -
r_4211_REV: D-ribose 5-phosphate,D-glyceraldehyde 3-phosphate pyridoxal 5-phosphate-lyase (glutamine-hydrolyzing) (reversible) | H+ + 3 H2O + L-glutamate + phosphate + pyridoxal 5'-phosphate => glyceraldehyde 3-phosphate + L-glutamine + aldehydo-D-ribose 5-phosphate | cytoplasm | 4.3.3.6, 3.5.1.2 | C5DZB8_ZYGRC | -
r_4211: D-ribose 5-phosphate,D-glyceraldehyde 3-phosphate pyridoxal 5-phosphate-lyase (glutamine-hydrolyzing) | glyceraldehyde 3-phosphate + L-glutamine + aldehydo-D-ribose 5-phosphate => H+ + 3 H2O + L-glutamate + phosphate + pyridoxal 5'-phosphate | cytoplasm | 4.3.3.6, 3.5.1.2 | C5DZB8_ZYGRC | -
r_1118: aspartate-glutamate transporter | L-aspartate [mitochondrion] + L-glutamate [cytoplasm] => L-aspartate [cytoplasm] + L-glutamate [mitochondrion] | several | - | C5E434_ZYGRC | -
r_1659: aspartate-glutamate transporter | L-aspartate [cytoplasm] + L-glutamate [peroxisome] => L-aspartate [peroxisome] + L-glutamate [cytoplasm] | several | - | - | -
r_1659_REV: aspartate-glutamate transporter (reversible) | L-aspartate [peroxisome] + L-glutamate [cytoplasm] => L-aspartate [cytoplasm] + L-glutamate [peroxisome] | several | - | - | -
r_1190_REV: L-aspartate transport (reversible) | H+ [cytoplasm] + L-aspartate [cytoplasm] => H+ [extracellular] + L-aspartate [extracellular] | several | - | ZYRO0D17908g or ZYRO0A00308g or ZYRO0D09086g or C5DZ15_ZYGRC or Zygosaccharomyces_rouxii@Seq_2389 or ZYRO0G12342g or ZYRO0D17952g or C5DV44_ZYGRC | -
r_1190: L-aspartate transport | H+ [extracellular] + L-aspartate [extracellular] => H+ [cytoplasm] + L-aspartate [cytoplasm] | several | - | ZYRO0D17908g or ZYRO0A00308g or ZYRO0D09086g or C5DZ15_ZYGRC or Zygosaccharomyces_rouxii@Seq_2389 or ZYRO0G12342g or ZYRO0D17952g or C5DV44_ZYGRC | -
r_1194: L-glutamate transport | L-glutamate [cytoplasm] => L-glutamate [mitochondrion] | several | - | C5E434_ZYGRC | -
r_0818: ornithine transacetylase | L-glutamate + N(2)-acetyl-L-ornithine => N-acetyl-L-glutamate + ornithine | mitochondrion | 2.3.1.1, 2.3.1.35 | - | -
r_4476_REV: N-acetyl-L-glutamate transport (reversible) | N-acetyl-L-glutamate [mitochondrion] => N-acetyl-L-glutamate [cytoplasm] | several | - | - | -
r_4476: N-acetyl-L-glutamate transport | N-acetyl-L-glutamate [cytoplasm] => N-acetyl-L-glutamate [mitochondrion] | several | - | - | -
r_4475_REV: N-acetyl-L-glutamate transport (reversible) | N-acetyl-L-glutamate [cytoplasm] => N-acetyl-L-glutamate [extracellular] | several | - | - | -
r_4475: N-acetyl-L-glutamate transport | N-acetyl-L-glutamate [extracellular] => N-acetyl-L-glutamate [cytoplasm] | several | - | - | -
r_1237: ornithine transport | H+ [cytoplasm] + ornithine [mitochondrion] => H+ [mitochondrion] + ornithine [cytoplasm] | several | - | C5DQR4_ZYGRC | -
r_1238_REV: orntithine transport (reversible) | H+ [cytoplasm] + ornithine [cytoplasm] => H+ [extracellular] + ornithine [extracellular] | several | - | ZYRO0F16654g or C5DZ15_ZYGRC or Zygosaccharomyces_rouxii@Seq_2389 or ZYRO0G12342g or ZYRO0D17952g or C5DYY0_ZYGRC or C5DV44_ZYGRC | -
r_1238: orntithine transport | H+ [extracellular] + ornithine [extracellular] => H+ [cytoplasm] + ornithine [cytoplasm] | several | - | ZYRO0F16654g or C5DZ15_ZYGRC or Zygosaccharomyces_rouxii@Seq_2389 or ZYRO0G12342g or ZYRO0D17952g or C5DYY0_ZYGRC or C5DV44_ZYGRC | -
r_1890: L-glutamate transport | L-glutamate [cytoplasm] => L-glutamate [nucleus] | several | - | - | -
r_1890_REV: L-glutamate transport (reversible) | L-glutamate [nucleus] => L-glutamate [cytoplasm] | several | - | - | -
r_4355: 2-aminobutanoate:2-oxoglutarate aminotransferase | 2-oxobutanoate + L-glutamate => 2-oxoglutarate + 2-aminobutanoate | cytoplasm | 2.6.1.42 | - | -
r_1029: taurine dioxygenase | 2-oxoglutarate + oxygen + taurine => aminoacetaldehyde + carbon dioxide + H+ + succinate + sulphite | cytoplasm | 1.14.11.- | C5DWX0_ZYGRC | -
r_1264: succinate transport | phosphate [mitochondrion] + succinate [cytoplasm] => phosphate [cytoplasm] + succinate [mitochondrion] | several | - | C5DUN5_ZYGRC | -
r_0454_REVNo1: fumarate reductase (reversible) (No1) | FAD [mitochondrion] + succinate [mitochondrion] + 4.2215e-07 prot_C5DXJ2 [cytoplasm] => FADH2 [mitochondrion] + fumarate [mitochondrion] | several | - | C5DXJ2_ZYGRC | -
r_1265: succinate-fumarate transport | fumarate [mitochondrion] + succinate [cytoplasm] => fumarate [cytoplasm] + succinate [mitochondrion] | several | - | C5E129_ZYGRC | -
r_1796_REV: formate transport (reversible) | fumarate [cytoplasm] => fumarate [extracellular] | several | - | - | -
r_1796: formate transport | fumarate [extracellular] => fumarate [cytoplasm] | several | - | - | -
r_0455No1: soluble fumarate reductase (No1) | FADH2 + fumarate + 4.2215e-07 prot_C5DXJ2 => FAD + succinate | cytoplasm | - | C5DXJ2_ZYGRC | -
r_2057_REV: succinate transport (reversible) | succinate [cytoplasm] => succinate [extracellular] | several | - | - | -
r_2057: succinate transport | succinate [extracellular] => succinate [cytoplasm] | several | - | - | -
r_4274_REV: O-Succinyl-L-homoserine succinate-lyase (deaminating; 2-oxobutanoate-forming) (reversible) | 2-oxobutanoate + ammonium + H+ + succinate => H2O + O-succinyl-L-homoserine | cytoplasm | 2.5.1.48 | C5DRG8_ZYGRC | -
r_4274: O-Succinyl-L-homoserine succinate-lyase (deaminating; 2-oxobutanoate-forming) | H2O + O-succinyl-L-homoserine => 2-oxobutanoate + ammonium + H+ + succinate | cytoplasm | 2.5.1.48 | C5DRG8_ZYGRC | -
r_1585: 2-oxobutanoate transporter | 2-oxobutanoate [cytoplasm] => 2-oxobutanoate [mitochondrion] | several | - | - | -
r_1585_REV: 2-oxobutanoate transporter (reversible) | 2-oxobutanoate [mitochondrion] => 2-oxobutanoate [cytoplasm] | several | - | - | -
r_4484_REV: O4-succinyl-L-homoserine:hydrogen sulfide S-(3-amino-3-carboxypropyl)transferase; O-succinyl-L-homoserine succinate-lyase (adding hydrogen sulfide) (reversible) | L-homocysteine + succinate => hydrogen sulfide + O-succinyl-L-homoserine | cytoplasm | 2.5.1.-, 2.5.1.48 | C5DRG8_ZYGRC | -
r_4481: Hydrogen sulfide oxidation | hydrogen sulfide + 2 oxygen => H+ + sulphate | cytoplasm | - | - | -
r_4329: Putative sulfate transporter YPR003C | sulphate [cytoplasm] => sulphate [endoplasmic reticulum] | several | - | ZYRO0F04796g | -
r_4329_REV: Putative sulfate transporter YPR003C (reversible) | sulphate [endoplasmic reticulum] => sulphate [cytoplasm] | several | - | ZYRO0F04796g | -
r_4599: ion pseudoreaction | 3.04e-05 iron(2+) + 0.00363 potassium + 0.00397 sodium + 0.02 sulphate + 0.00129 chloride + 0.00273 Mn(2+) + 0.000748 Zn(2+) + 0.000217 Ca(2+) + 0.00124254 Mg(2+) + 0.000659 Cu2(+) => ion | cytoplasm | - | - | -
r_4041: biomass pseudoreaction | 78.7136 ATP + 78.7136 H2O + lipid + protein + carbohydrate + RNA + DNA + cofactor + ion => 78.7136 ADP + biomass + 78.7136 H+ + 78.7136 phosphate | cytoplasm | - | - | -
r_4484: O4-succinyl-L-homoserine:hydrogen sulfide S-(3-amino-3-carboxypropyl)transferase; O-succinyl-L-homoserine succinate-lyase (adding hydrogen sulfide) | hydrogen sulfide + O-succinyl-L-homoserine => L-homocysteine + succinate | cytoplasm | 2.5.1.-, 2.5.1.48 | C5DRG8_ZYGRC | -
r_0455_REVNo1: soluble fumarate reductase (reversible) (No1) | FAD + succinate + 4.2215e-07 prot_C5DXJ2 => FADH2 + fumarate | cytoplasm | - | C5DXJ2_ZYGRC | -
r_1000No1: fumarate reductase (FMN) (No1) | FMNH2 + fumarate + 4.2215e-07 prot_C5DXJ2 => FMN + succinate | cytoplasm | - | C5DXJ2_ZYGRC | -
r_1000_REVNo1: fumarate reductase (FMN) (reversible) (No1) | FMN + succinate + 4.2215e-07 prot_C5DXJ2 => FMNH2 + fumarate | cytoplasm | - | C5DXJ2_ZYGRC | -
r_4273: ethylnitronate:oxygen 2-oxidoreductase (nitrite-forming) | FMNH2 + oxygen + Ethylnitronate => acetaldehyde + FMN + 2 H+ + H2O + Nitrite | cytoplasm | 1.13.12.16 | ZYRO0G15466g | -
r_1632_REV: acetaldehyde transport (reversible) | acetaldehyde [cytoplasm] => acetaldehyde [mitochondrion] | several | - | - | -
r_1632: acetaldehyde transport | acetaldehyde [mitochondrion] => acetaldehyde [cytoplasm] | several | - | - | -
r_1633_REV: acetaldehyde transport (reversible) | acetaldehyde [cytoplasm] => acetaldehyde [extracellular] | several | - | - | -
r_1633: acetaldehyde transport | acetaldehyde [extracellular] => acetaldehyde [cytoplasm] | several | - | - | -
r_4432: FMNH2-dependent alkanesulfonate monooxygenase | FMNH2 + oxygen + 2-hydroxyethane-1-sulfonate => FMN + glycolaldehyde + H+ + H2O + sulphite | cytoplasm | 1.14.14.5 | - | -
r_1812: glycoaldehyde transport | glycolaldehyde [cytoplasm] => glycolaldehyde [mitochondrion] | several | - | - | -
r_1812_REV: glycoaldehyde transport (reversible) | glycolaldehyde [mitochondrion] => glycolaldehyde [cytoplasm] | several | - | - | -
r_1813_REV: glycoaldehyde transport (reversible) | glycolaldehyde [cytoplasm] => glycolaldehyde [extracellular] | several | - | - | -
r_1813: glycoaldehyde transport | glycolaldehyde [extracellular] => glycolaldehyde [cytoplasm] | several | - | - | -
r_1267: sulfite transport | sulphite [cytoplasm] => sulphite [extracellular] | several | - | C5DYP2_ZYGRC | -
r_4626: sulphite transport | sulphite [cytoplasm] => sulphite [mitochondrion] | several | - | - | -
r_4326_REV: thiosulfate:cyanide sulfurtranserase (reversible) | H+ + sulphite + thiocyanate => hydrogen cyanide + thiosulfate | mitochondrion | 2.8.1.1, 2.8.1.- | ZYRO0A05874g | -
r_4326: thiosulfate:cyanide sulfurtranserase | hydrogen cyanide + thiosulfate => H+ + sulphite + thiocyanate | mitochondrion | 2.8.1.1, 2.8.1.- | ZYRO0A05874g | -
r_4626_REV: sulphite transport (reversible) | sulphite [mitochondrion] => sulphite [cytoplasm] | several | - | - | -
r_4625_REV: thiosulfate transport (reversible) | thiosulfate [mitochondrion] => thiosulfate [cytoplasm] | several | - | - | -
r_4625: thiosulfate transport | thiosulfate [cytoplasm] => thiosulfate [mitochondrion] | several | - | - | -
r_4382_REV: thiosulfate:ferricytochrome-c oxidoreductase (reversible) | 2 ferrocytochrome c [mitochondrion] + 2 thiosulfate [cytoplasm] => 2 ferricytochrome c [mitochondrion] + tetrathionate [cytoplasm] | several | 1.8.2.2 | - | -
r_4382: thiosulfate:ferricytochrome-c oxidoreductase | 2 ferricytochrome c [mitochondrion] + tetrathionate [cytoplasm] => 2 ferrocytochrome c [mitochondrion] + 2 thiosulfate [cytoplasm] | several | 1.8.2.2 | - | -
r_4462_REV: thiosulfate transport (reversible) | thiosulfate [cytoplasm] => thiosulfate [extracellular] | several | - | - | -
r_4462: thiosulfate transport | thiosulfate [extracellular] => thiosulfate [cytoplasm] | several | - | - | -
r_4383_REV: etrathionate transport via diffusion (reversible) | tetrathionate [cytoplasm] => tetrathionate [extracellular] | several | - | - | -
r_4383: etrathionate transport via diffusion | tetrathionate [extracellular] => tetrathionate [cytoplasm] | several | - | - | -
r_4622: hydrogen sulfide transport | hydrogen sulfide [cytoplasm] => hydrogen sulfide [mitochondrion] | several | - | - | -
r_4249: O3-acetyl-L-serine:hydrogen-sulfide 2-amino-2-carboxyethyltransferase; O3-acetyl-L-serine acetate-lyase (adding hydrogen sulfide) | O-acetyl-L-serine + hydrogen sulfide => acetate + L-cysteine | mitochondrion | 2.5.1.47 | C5E0A9_ZYGRC | -
r_4249_REV: O3-acetyl-L-serine:hydrogen-sulfide 2-amino-2-carboxyethyltransferase; O3-acetyl-L-serine acetate-lyase (adding hydrogen sulfide) (reversible) | acetate + L-cysteine => O-acetyl-L-serine + hydrogen sulfide | mitochondrion | 2.5.1.47 | C5E0A9_ZYGRC | -
r_4621_REV: O-acetyl-L-serine transport (reversible) | O-acetyl-L-serine [mitochondrion] => O-acetyl-L-serine [cytoplasm] | several | - | - | -
r_4621: O-acetyl-L-serine transport | O-acetyl-L-serine [cytoplasm] => O-acetyl-L-serine [mitochondrion] | several | - | - | -
r_4622_REV: hydrogen sulfide transport (reversible) | hydrogen sulfide [mitochondrion] => hydrogen sulfide [cytoplasm] | several | - | - | -
r_4173: L-cysteine:sulfur-acceptor sulfurtransferase | (sulfur carrier)-H + L-cysteine => L-alanine + (sulfur carrier)-SH | mitochondrion | 2.8.1.7 | C5E4C5_ZYGRC | -
r_1874: L-alanine transport | L-alanine [mitochondrion] => L-alanine [cytoplasm] | several | - | - | -
r_0094: 8-amino-7-oxononanoate synthase | L-alanine + pimeloyl-CoA => 8-amino-7-oxononanoate + carbon dioxide + coenzyme A + 4 H+ | cytoplasm | - | - | -
r_4226: L-Alanine:2-oxoglutarate aminotransferase | 2-oxoglutarate + L-alanine => L-glutamate + pyruvate | cytoplasm | 2.6.1.2 | ZYRO0C01628g | -
r_1196_REV: L-glutamate transport (reversible) | H+ [cytoplasm] + L-glutamate [cytoplasm] => H+ [extracellular] + L-glutamate [extracellular] | several | - | ZYRO0D17908g or ZYRO0A00308g or ZYRO0D09086g or C5DZ15_ZYGRC or Zygosaccharomyces_rouxii@Seq_2389 or ZYRO0G12342g or ZYRO0D17952g or C5DV44_ZYGRC | -
r_1196: L-glutamate transport | H+ [extracellular] + L-glutamate [extracellular] => H+ [cytoplasm] + L-glutamate [cytoplasm] | several | - | ZYRO0D17908g or ZYRO0A00308g or ZYRO0D09086g or C5DZ15_ZYGRC or Zygosaccharomyces_rouxii@Seq_2389 or ZYRO0G12342g or ZYRO0D17952g or C5DV44_ZYGRC | -
r_4212_REV: D-ribulose 5-phosphate,D-glyceraldehyde 3-phosphate pyridoxal 5-phosphate-lyase (reversible) | H+ + 3 H2O + L-glutamate + phosphate + pyridoxal 5'-phosphate => D-ribulose 5-phosphate + glyceraldehyde 3-phosphate + L-glutamine | cytoplasm | 4.3.3.6, 3.5.1.2 | C5DZB7_ZYGRC | -
r_4212: D-ribulose 5-phosphate,D-glyceraldehyde 3-phosphate pyridoxal 5-phosphate-lyase | D-ribulose 5-phosphate + glyceraldehyde 3-phosphate + L-glutamine => H+ + 3 H2O + L-glutamate + phosphate + pyridoxal 5'-phosphate | cytoplasm | 4.3.3.6, 3.5.1.2 | C5DZB7_ZYGRC | -
r_4226_REV: L-Alanine:2-oxoglutarate aminotransferase (reversible) | L-glutamate + pyruvate => 2-oxoglutarate + L-alanine | cytoplasm | 2.6.1.2 | ZYRO0C01628g | -
r_1099: 2-oxoadipate and 2-oxoglutarate transport | 2-oxoadipic acid [mitochondrion] + 2-oxoglutarate [cytoplasm] => 2-oxoadipic acid [cytoplasm] + 2-oxoglutarate [mitochondrion] | several | - | C5DXP1_ZYGRC | -
r_1099_REV: 2-oxoadipate and 2-oxoglutarate transport (reversible) | 2-oxoadipic acid [cytoplasm] + 2-oxoglutarate [mitochondrion] => 2-oxoadipic acid [mitochondrion] + 2-oxoglutarate [cytoplasm] | several | - | C5DXP1_ZYGRC | -
r_1112: AKG transporter, mitochonrial | 2-oxoglutarate [cytoplasm] + citrate [mitochondrion] => 2-oxoglutarate [mitochondrion] + citrate [cytoplasm] | several | - | C5DYE8_ZYGRC | -
r_2132: oxoglutarate/malate exchange | (S)-malate [cytoplasm] + 2-oxoglutarate [mitochondrion] => (S)-malate [mitochondrion] + 2-oxoglutarate [cytoplasm] | several | - | C5DXP1_ZYGRC | -
r_1126: citrate transport | (S)-malate [mitochondrion] + citrate [cytoplasm] => (S)-malate [cytoplasm] + citrate [mitochondrion] | several | - | C5DQN8_ZYGRC | -
r_1226: malate transport | (S)-malate [cytoplasm] + phosphate [mitochondrion] => (S)-malate [mitochondrion] + phosphate [cytoplasm] | several | - | C5DUN5_ZYGRC | -
r_1689: citrate/malate antiport | (S)-malate [cytoplasm] + citrate [peroxisome] => (S)-malate [peroxisome] + citrate [cytoplasm] | several | - | - | -
r_1930: malate/oxaloacetate shuttle | (S)-malate [peroxisome] + oxaloacetate [cytoplasm] => (S)-malate [cytoplasm] + oxaloacetate [peroxisome] | several | - | - | -
r_1126_REV: citrate transport (reversible) | (S)-malate [cytoplasm] + citrate [mitochondrion] => (S)-malate [mitochondrion] + citrate [cytoplasm] | several | - | C5DQN8_ZYGRC | -
r_1127: citrate transport | citrate [cytoplasm] + phosphoenolpyruvate [mitochondrion] => citrate [mitochondrion] + phosphoenolpyruvate [cytoplasm] | several | - | C5DQN8_ZYGRC | -
r_1127_REV: citrate transport (reversible) | citrate [mitochondrion] + phosphoenolpyruvate [cytoplasm] => citrate [cytoplasm] + phosphoenolpyruvate [mitochondrion] | several | - | C5DQN8_ZYGRC | -
r_1128: citrate transport | citrate [cytoplasm] + isocitrate [mitochondrion] => citrate [mitochondrion] + isocitrate [cytoplasm] | several | - | C5DQN8_ZYGRC | -
r_1128_REV: citrate transport (reversible) | citrate [mitochondrion] + isocitrate [cytoplasm] => citrate [cytoplasm] + isocitrate [mitochondrion] | several | - | C5DQN8_ZYGRC | -
r_1688: citrate/isocitrate antiport | citrate [cytoplasm] + isocitrate [peroxisome] => citrate [peroxisome] + isocitrate [cytoplasm] | several | - | - | -
r_1688_REV: citrate/isocitrate antiport (reversible) | citrate [peroxisome] + isocitrate [cytoplasm] => citrate [cytoplasm] + isocitrate [peroxisome] | several | - | - | -
r_1112_REV: AKG transporter, mitochonrial (reversible) | 2-oxoglutarate [mitochondrion] + citrate [cytoplasm] => 2-oxoglutarate [cytoplasm] + citrate [mitochondrion] | several | - | C5DYE8_ZYGRC | -
r_1587: 2-oxoglutarate transport | 2-oxoglutarate [cytoplasm] => 2-oxoglutarate [nucleus] | several | - | - | -
r_1587_REV: 2-oxoglutarate transport (reversible) | 2-oxoglutarate [nucleus] => 2-oxoglutarate [cytoplasm] | several | - | - | -
r_1647: AKG transporter, peroxisome | 2-oxoglutarate [cytoplasm] => 2-oxoglutarate [peroxisome] | several | - | - | -
r_1647_REV: AKG transporter, peroxisome (reversible) | 2-oxoglutarate [peroxisome] => 2-oxoglutarate [cytoplasm] | several | - | - | -
r_1652: alpha-ketoglutarate/malate transporter | (S)-malate [extracellular] + 2-oxoglutarate [cytoplasm] => (S)-malate [cytoplasm] + 2-oxoglutarate [extracellular] | several | - | - | -
r_1652_REV: alpha-ketoglutarate/malate transporter (reversible) | (S)-malate [cytoplasm] + 2-oxoglutarate [extracellular] => (S)-malate [extracellular] + 2-oxoglutarate [cytoplasm] | several | - | - | -
r_1901: L-malate transport | (S)-malate [extracellular] => (S)-malate [cytoplasm] | several | - | - | -
r_1901_REV: L-malate transport (reversible) | (S)-malate [cytoplasm] => (S)-malate [extracellular] | several | - | - | -
r_1930_REV: malate/oxaloacetate shuttle (reversible) | (S)-malate [cytoplasm] + oxaloacetate [peroxisome] => (S)-malate [peroxisome] + oxaloacetate [cytoplasm] | several | - | - | -
r_1689_REV: citrate/malate antiport (reversible) | (S)-malate [peroxisome] + citrate [cytoplasm] => (S)-malate [cytoplasm] + citrate [peroxisome] | several | - | - | -
r_1988: oxaloacetate transport | oxaloacetate [cytoplasm] => oxaloacetate [extracellular] | several | - | - | -
r_1988_REV: oxaloacetate transport (reversible) | oxaloacetate [extracellular] => oxaloacetate [cytoplasm] | several | - | - | -
r_4185: oxaloacetate carboxy-lyase (pyruvate-forming) | H+ + oxaloacetate => carbon dioxide + pyruvate | cytoplasm | 4.1.3.17, 4.1.1.3 | ZYRO0G04026g | -
r_4926: 4-aminobutanoate:pyruvate aminotransferase | gamma-aminobutyrate + pyruvate => L-alanine + succinic semialdehyde | cytoplasm | 2.6.1.96 | ZYRO0C18480g | -
r_4482: L-alanine transport in via proton symport | H+ [cytoplasm] + L-alanine [cytoplasm] => H+ [vacuole] + L-alanine [vacuole] | several | - | - | -
r_4203_REV: Vacuolar aminopeptidase 1 (EC 3.4.11.22) (Aminopeptidase yscI) (Leucine aminopeptidase IV) (LAPIV) (Lysosomal aminopeptidase III) (Polypeptidase) (Vacuolar aminopeptidase I) (reversible) | L-alanine + L-glycine => H2O + Ala-Gly | vacuole | 3.4.11.22 | C5DZD0_ZYGRC | -
r_4203: Vacuolar aminopeptidase 1 (EC 3.4.11.22) (Aminopeptidase yscI) (Leucine aminopeptidase IV) (LAPIV) (Lysosomal aminopeptidase III) (Polypeptidase) (Vacuolar aminopeptidase I) | H2O + Ala-Gly => L-alanine + L-glycine | vacuole | 3.4.11.22 | C5DZD0_ZYGRC | -
r_4204_REV: Vacuolar aminopeptidase 1 (EC 3.4.11.22) (Aminopeptidase yscI) (Leucine aminopeptidase IV) (LAPIV) (Lysosomal aminopeptidase III) (Polypeptidase) (Vacuolar aminopeptidase I) (reversible) | L-leucine + L-alanine => H2O + Ala-Leu | vacuole | 3.4.11.22 | C5DZD0_ZYGRC | -
r_4204: Vacuolar aminopeptidase 1 (EC 3.4.11.22) (Aminopeptidase yscI) (Leucine aminopeptidase IV) (LAPIV) (Lysosomal aminopeptidase III) (Polypeptidase) (Vacuolar aminopeptidase I) | H2O + Ala-Leu => L-leucine + L-alanine | vacuole | 3.4.11.22 | C5DZD0_ZYGRC | -
r_4482_REV: L-alanine transport in via proton symport (reversible) | H+ [vacuole] + L-alanine [vacuole] => H+ [cytoplasm] + L-alanine [cytoplasm] | several | - | - | -
r_1183_REV: L-alanine transport (reversible) | H+ [cytoplasm] + L-alanine [cytoplasm] => H+ [extracellular] + L-alanine [extracellular] | several | - | ZYRO0D17908g or C5DZ15_ZYGRC or Zygosaccharomyces_rouxii@Seq_2389 or ZYRO0G12342g or ZYRO0D17952g or C5DV44_ZYGRC or C5DUP3_ZYGRC | -
r_1183: L-alanine transport | H+ [extracellular] + L-alanine [extracellular] => H+ [cytoplasm] + L-alanine [cytoplasm] | several | - | ZYRO0D17908g or C5DZ15_ZYGRC or Zygosaccharomyces_rouxii@Seq_2389 or ZYRO0G12342g or ZYRO0D17952g or C5DV44_ZYGRC or C5DUP3_ZYGRC | -
r_4926_REV: 4-aminobutanoate:pyruvate aminotransferase (reversible) | L-alanine + succinic semialdehyde => gamma-aminobutyrate + pyruvate | cytoplasm | 2.6.1.96 | ZYRO0C18480g | -
r_1608: 4-aminobutyrate transport | gamma-aminobutyrate [cytoplasm] => gamma-aminobutyrate [mitochondrion] | several | - | - | -
r_1608_REV: 4-aminobutyrate transport (reversible) | gamma-aminobutyrate [mitochondrion] => gamma-aminobutyrate [cytoplasm] | several | - | - | -
r_4184_REV: 4-hydroxy-4-methyl-2-oxoglutarate pyruvate-lyase (pyruvate-forming) (reversible) | 2 pyruvate => 4-hydroxy-4-methyl-2-oxoglutarate | cytoplasm | 4.1.3.17, 4.1.1.3 | ZYRO0G04026g | -
r_4184: 4-hydroxy-4-methyl-2-oxoglutarate pyruvate-lyase (pyruvate-forming) | 4-hydroxy-4-methyl-2-oxoglutarate => 2 pyruvate | cytoplasm | 4.1.3.17, 4.1.1.3 | ZYRO0G04026g | -
r_4248_REV: D-serine ammonia-lyase (reversible) | ammonium + pyruvate => D-Serine | cytoplasm | 4.3.1.18 | C5E1A7_ZYGRC | -
r_4248: D-serine ammonia-lyase | D-Serine => ammonium + pyruvate | cytoplasm | 4.3.1.18 | C5E1A7_ZYGRC | -
r_4407_REV: D-O-Phosphoserine phosphohydrolase (reversible) | phosphate + D-Serine => H2O + O-phosphonatooxy-D-serine(2-) | cytoplasm | 3.1.3.3 | - | -
r_4407: D-O-Phosphoserine phosphohydrolase | H2O + O-phosphonatooxy-D-serine(2-) => phosphate + D-Serine | cytoplasm | 3.1.3.3 | - | -
r_4406_REV: D-O-Phosphoserine transport in/out via proton symport (reversible) | H+ [cytoplasm] + O-phosphonatooxy-D-serine(2-) [cytoplasm] => H+ [extracellular] + O-phosphonatooxy-D-serine(2-) [extracellular] | several | - | - | -
r_4406: D-O-Phosphoserine transport in/out via proton symport | H+ [extracellular] + O-phosphonatooxy-D-serine(2-) [extracellular] => H+ [cytoplasm] + O-phosphonatooxy-D-serine(2-) [cytoplasm] | several | - | - | -
arm_r_4156_REV: Methionine aminopeptidase 2 (MAP 2) (MetAP 2) (EC 3.4.11.18) (Peptidase M) (reversible) (arm) | L-methionine + L-alanine => pmet_r_4156_REV | vacuole | - | ZYRO0B04092g or C5DSZ4_ZYGRC | -
r_4156_REVNo1: Methionine aminopeptidase 2 (MAP 2) (MetAP 2) (EC 3.4.11.18) (Peptidase M) (reversible) (No1) | 1.177e-05 prot_C5DQY9 [cytoplasm] + pmet_r_4156_REV [vacuole] => H2O [vacuole] + Met-Ala [vacuole] | several | - | ZYRO0B04092g | -
r_4449_REV: Met-Ala transport via proton symport (cytosol to vacuole) (reversible) | H+ [vacuole] + Met-Ala [vacuole] => H+ [cytoplasm] + Met-Ala [cytoplasm] | several | - | - | -
r_4449: Met-Ala transport via proton symport (cytosol to vacuole) | H+ [cytoplasm] + Met-Ala [cytoplasm] => H+ [vacuole] + Met-Ala [vacuole] | several | - | - | -
arm_r_4156: Methionine aminopeptidase 2 (MAP 2) (MetAP 2) (EC 3.4.11.18) (Peptidase M) (arm) | H2O + Met-Ala => pmet_r_4156 | vacuole | - | ZYRO0B04092g or C5DSZ4_ZYGRC | -
r_4156No1: Methionine aminopeptidase 2 (MAP 2) (MetAP 2) (EC 3.4.11.18) (Peptidase M) (No1) | pmet_r_4156 [vacuole] + 1.177e-05 prot_C5DQY9 [cytoplasm] => L-methionine [vacuole] + L-alanine [vacuole] | several | - | ZYRO0B04092g | -
r_4440_REV: L-methionine transport, vacuoluar (reversible) | L-methionine [vacuole] => L-methionine [cytoplasm] | several | - | - | -
r_4186: L-methionine:thioredoxin-disulfide S-oxidoreductase | H2O + L-methionine + TRX1 disulphide => TRX1 + L-methionine (S)-S-oxide | cytoplasm | 1.8.4.11 | C5E4V0_ZYGRC | -
r_0550: hydrogen peroxide reductase (thioredoxin) | hydrogen peroxide + TRX1 => 2 H2O + TRX1 disulphide | cytoplasm | 1.11.1.15 | C5DWC2_ZYGRC and ZYRO0F01650g | -
r_1991: oxidized thioredoxin transport | TRX1 disulphide [cytoplasm] => TRX1 disulphide [peroxisome] | several | - | - | -
r_1991_REV: oxidized thioredoxin transport (reversible) | TRX1 disulphide [peroxisome] => TRX1 disulphide [cytoplasm] | several | - | - | -
r_4202: L-methionine:oxidized-thioredoxin S-oxidoreductase | H2O + L-methionine + TRX1 disulphide => TRX1 + L-Methionine S-oxide | cytoplasm | 1.8.4.14 | ZYRO0C14476g | -
r_0970: ribonucleoside-triphosphate reductase (ATP) | ATP + TRX1 => dATP + H2O + TRX1 disulphide | cytoplasm | - | ZYRO0F01650g | -
r_1723: dATP deamination | dATP + H+ + H2O => ammonium + dITP | cytoplasm | - | - | -
r_4335No1: Endopolyphosphatase (EC 3.6.1.10) (Deoxyadenosine triphosphate phosphohydrolase) (dATP phosphohydrolase) (EC 3.6.1.-) (Exopolyphosphatase) (EC 3.6.1.11) (Phosphate metabolism protein 5) (No1) | dATP + H2O + 1.8057e-09 prot_C5DWC1 => dADP + H+ + phosphate | cytoplasm | - | C5DWC1_ZYGRC | -
r_1720: dADP transport | dADP [cytoplasm] => dADP [nucleus] | several | - | - | -
r_1720_REV: dADP transport (reversible) | dADP [nucleus] => dADP [cytoplasm] | several | - | - | -
r_1725: dADP deamination | dADP + H+ + H2O => ammonium + dIDP | cytoplasm | - | - | -
r_1729_REVNo1: deoxyadenylate kinase (reversible) (No1) | ADP + dADP + 3.5476e-07 prot_C5DYB2 => ATP + dAMP | cytoplasm | - | C5DYB2_ZYGRC | -
r_4050: DNA pseudoreaction | 0.0036 dAMP + 0.0024 dCMP + 0.0024 dGMP + 0.0036 dTMP => DNA | cytoplasm | - | - | -
r_1729No1: deoxyadenylate kinase (No1) | ATP + dAMP + 1.1111e-05 prot_C5DYB2 => ADP + dADP | cytoplasm | - | C5DYB2_ZYGRC | -
r_4612: TRX1 disulphide transport | TRX1 disulphide [cytoplasm] => TRX1 disulphide [nucleus] | several | - | - | -
r_4612_REV: TRX1 disulphide transport (reversible) | TRX1 disulphide [nucleus] => TRX1 disulphide [cytoplasm] | several | - | - | -
r_0971: ribonucleoside-triphosphate reductase (CTP) | CTP + TRX1 => dCTP + H2O + TRX1 disulphide | cytoplasm | - | ZYRO0F01650g | -
r_0972: ribonucleoside-triphosphate reductase (GTP) | GTP + TRX1 => dGTP + H2O + TRX1 disulphide | cytoplasm | - | ZYRO0F01650g | -
r_1975: nucleoside-triphosphatase (dGTP) | dGTP + H2O => dGDP + H+ + phosphate | cytoplasm | - | - | -
r_1737: dGDP transport | dGDP [cytoplasm] => dGDP [nucleus] | several | - | - | -
r_1737_REV: dGDP transport (reversible) | dGDP [nucleus] => dGDP [cytoplasm] | several | - | - | -
r_1974: nucleoside-diphosphatase (dGDP) | dGDP + H2O => dGMP + H+ + phosphate | cytoplasm | - | - | -
r_0973: ribonucleoside-triphosphate reductase (UTP) | UTP + TRX1 => dUTP + H2O + TRX1 disulphide | cytoplasm | - | ZYRO0F01650g | -
r_2037: reduced thioredoxin transport | TRX1 [cytoplasm] => TRX1 [peroxisome] | several | - | - | -
r_2037_REV: reduced thioredoxin transport (reversible) | TRX1 [peroxisome] => TRX1 [cytoplasm] | several | - | - | -
r_4186_REV: L-methionine:thioredoxin-disulfide S-oxidoreductase (reversible) | TRX1 + L-methionine (S)-S-oxide => H2O + L-methionine + TRX1 disulphide | cytoplasm | 1.8.4.11 | C5E4V0_ZYGRC | -
r_4440: L-methionine transport, vacuoluar | L-methionine [cytoplasm] => L-methionine [vacuole] | several | - | - | -
r_1214_REV: L-methionine transport (reversible) | H+ [cytoplasm] + L-methionine [cytoplasm] => H+ [extracellular] + L-methionine [extracellular] | several | - | C5DZV8_ZYGRC or C5DZ15_ZYGRC or Zygosaccharomyces_rouxii@Seq_2389 or ZYRO0G12342g or ZYRO0D17952g or C5DV44_ZYGRC or C5DRF4_ZYGRC | -
r_1214: L-methionine transport | H+ [extracellular] + L-methionine [extracellular] => H+ [cytoplasm] + L-methionine [cytoplasm] | several | - | C5DZV8_ZYGRC or C5DZ15_ZYGRC or Zygosaccharomyces_rouxii@Seq_2389 or ZYRO0G12342g or ZYRO0D17952g or C5DV44_ZYGRC or C5DRF4_ZYGRC | -
r_4397_REV: N-Acyl-Aliphatic-L-Amino Acid Amidohydrolase (reversible) | acetate + L-methionine => H2O + N(alpha)-acetyl-L-methionine | cytoplasm | 3.5.1.14 | - | -
r_4397: N-Acyl-Aliphatic-L-Amino Acid Amidohydrolase | H2O + N(alpha)-acetyl-L-methionine => acetate + L-methionine | cytoplasm | 3.5.1.14 | - | -
r_1635: acetate transport | acetate [cytoplasm] => acetate [nucleus] | several | - | - | -
r_1635_REV: acetate transport (reversible) | acetate [nucleus] => acetate [cytoplasm] | several | - | - | -
r_4569: Carboxylic ester hydrolases | acetate + H+ + Hydroquinone => H2O + 4-hydroxyphenyl acetate | cytoplasm | 3.1.1.-, 3.1.1.2 | - | -
r_4602: acetate transport | acetate [cytoplasm] => acetate [endoplasmic reticulum] | several | - | - | -
r_4602_REV: acetate transport (reversible) | acetate [endoplasmic reticulum] => acetate [cytoplasm] | several | - | - | -
r_4427_REV: N-Acetylmethionine transport via proton symport (reversible) | H+ [cytoplasm] + N(alpha)-acetyl-L-methionine [cytoplasm] => H+ [extracellular] + N(alpha)-acetyl-L-methionine [extracellular] | several | - | - | -
r_4427: N-Acetylmethionine transport via proton symport | H+ [extracellular] + N(alpha)-acetyl-L-methionine [extracellular] => H+ [cytoplasm] + N(alpha)-acetyl-L-methionine [cytoplasm] | several | - | - | -
r_4202_REV: L-methionine:oxidized-thioredoxin S-oxidoreductase (reversible) | TRX1 + L-Methionine S-oxide => H2O + L-methionine + TRX1 disulphide | cytoplasm | 1.8.4.14 | ZYRO0C14476g | -
r_4478_REV: L-methionine S-oxide transport via diffusion (extracellular) (reversible) | L-Methionine S-oxide [cytoplasm] => L-Methionine S-oxide [extracellular] | several | - | - | -
r_4478: L-methionine S-oxide transport via diffusion (extracellular) | L-Methionine S-oxide [extracellular] => L-Methionine S-oxide [cytoplasm] | several | - | - | -
r_4156No2: Methionine aminopeptidase 2 (MAP 2) (MetAP 2) (EC 3.4.11.18) (Peptidase M) (No2) | pmet_r_4156 [vacuole] + 1.177e-05 prot_C5DSZ4 [cytoplasm] => L-methionine [vacuole] + L-alanine [vacuole] | several | - | C5DSZ4_ZYGRC | -
r_4448_REV: Met-Ala transport via proton symport (extracellular to cytosol) (reversible) | H+ [cytoplasm] + Met-Ala [cytoplasm] => H+ [extracellular] + Met-Ala [extracellular] | several | - | C5DS30_ZYGRC or C5DZR9_ZYGRC | -
r_4448: Met-Ala transport via proton symport (extracellular to cytosol) | H+ [extracellular] + Met-Ala [extracellular] => H+ [cytoplasm] + Met-Ala [cytoplasm] | several | - | C5DS30_ZYGRC or C5DZR9_ZYGRC | -
r_4156_REVNo2: Methionine aminopeptidase 2 (MAP 2) (MetAP 2) (EC 3.4.11.18) (Peptidase M) (reversible) (No2) | 1.177e-05 prot_C5DSZ4 [cytoplasm] + pmet_r_4156_REV [vacuole] => H2O [vacuole] + Met-Ala [vacuole] | several | - | C5DSZ4_ZYGRC | -
r_4472_REV: Ala-Leu transport via proton symport (cytosol to vacuole) (reversible) | H+ [vacuole] + Ala-Leu [vacuole] => H+ [cytoplasm] + Ala-Leu [cytoplasm] | several | - | - | -
r_4472: Ala-Leu transport via proton symport (cytosol to vacuole) | H+ [cytoplasm] + Ala-Leu [cytoplasm] => H+ [vacuole] + Ala-Leu [vacuole] | several | - | - | -
r_4471_REV: Ala-Leu transport via proton symport (extracellular to cytosol) (reversible) | H+ [cytoplasm] + Ala-Leu [cytoplasm] => H+ [extracellular] + Ala-Leu [extracellular] | several | - | C5DS30_ZYGRC or C5DZR9_ZYGRC | -
r_4471: Ala-Leu transport via proton symport (extracellular to cytosol) | H+ [extracellular] + Ala-Leu [extracellular] => H+ [cytoplasm] + Ala-Leu [cytoplasm] | several | - | C5DS30_ZYGRC or C5DZR9_ZYGRC | -
r_4483_REV: Glycine transport (vacuole) (reversible) | H+ [vacuole] + L-glycine [vacuole] => H+ [cytoplasm] + L-glycine [cytoplasm] | several | - | - | -
r_1811: glycine transport | L-glycine [cytoplasm] => L-glycine [mitochondrion] | several | - | C5DUE4_ZYGRC | -
r_1811_REV: glycine transport (reversible) | L-glycine [mitochondrion] => L-glycine [cytoplasm] | several | - | C5DUE4_ZYGRC | -
r_2070: thiazole phosphate synthesis (ribose 5-phosphate) | H+ + L-cysteine + L-glycine + O-acetyl-L-homoserine + ribose-5-phosphate => 4-methyl-5-(2-phosphonooxyethyl)thiazole + acetate + ammonium + carbon dioxide + gamma-aminobutyrate + 3 H2O + pyruvate | cytoplasm | - | - | -
r_2071: thiazole phosphate synthesis (xylulose 5-phosphate) | D-xylulose 5-phosphate + H+ + L-cysteine + L-glycine + O-acetyl-L-homoserine => 4-methyl-5-(2-phosphonooxyethyl)thiazole + acetate + ammonium + carbon dioxide + gamma-aminobutyrate + 3 H2O + pyruvate | cytoplasm | - | - | -
r_4483: Glycine transport (vacuole) | H+ [cytoplasm] + L-glycine [cytoplasm] => H+ [vacuole] + L-glycine [vacuole] | several | - | - | -
r_4737: glycine:oxygen oxidoreductase (deaminating);Aminoacetic acid:oxygen oxidoreductase (deaminating) | H2O + L-glycine + oxygen => ammonium + glyoxylate + hydrogen peroxide | cytoplasm | 1.4.3.19, 1.4.3.3 | ZYRO0A12804g or ZYRO0B01892g or ZYRO0G21538g | -
r_1816: glyoxylate transport | glyoxylate [cytoplasm] => glyoxylate [extracellular] | several | - | ZYRO0A01474g | -
r_1816_REV: glyoxylate transport (reversible) | glyoxylate [extracellular] => glyoxylate [cytoplasm] | several | - | ZYRO0A01474g | -
r_1817: glyoxylate transport | glyoxylate [cytoplasm] => glyoxylate [peroxisome] | several | - | - | -
r_1817_REV: glyoxylate transport (reversible) | glyoxylate [peroxisome] => glyoxylate [cytoplasm] | several | - | - | -
r_4582: malate/beta-methylmalate synthase | glyoxylate + H2O + propionyl-CoA => coenzyme A + H+ + (2R,3S)-3-methylmalate | cytoplasm | 2.3.3.- | - | -
r_4581: (2R,3S)-3-methylmalate:NAD+ oxidoreductase | NAD + (2R,3S)-3-methylmalate => 2-oxobutanoate + carbon dioxide + NADH | cytoplasm | 1.1.1.-, 1.1.1.85 | - | -
r_4315_REV: Glycolate:NAD+ oxidoreductase (reversible) | glyoxylate + H+ + NADH => NAD + glycolate | cytoplasm | 1.1.1.26 | C5DYZ1_ZYGRC | -
r_4315: Glycolate:NAD+ oxidoreductase | NAD + glycolate => glyoxylate + H+ + NADH | cytoplasm | 1.1.1.26 | C5DYZ1_ZYGRC | -
r_4410_REV: 3-oxalomalate glyoxylate-lyase (oxaloacetate-forming) (reversible) | glyoxylate + oxaloacetate => 3-oxalomalate(3-) | cytoplasm | 4.1.3.13 | - | -
r_4410: 3-oxalomalate glyoxylate-lyase (oxaloacetate-forming) | 3-oxalomalate(3-) => glyoxylate + oxaloacetate | cytoplasm | 4.1.3.13 | - | -
r_4571_REV: seed:rxn00681 (reversible) | glyoxylate + 3 H+ + propionyl-CoA => 2-hydroxyglutarate | cytoplasm | - | - | -